Organism: Bordetella genomosp. 12. Proteins placed by automatic annotation (unreviewed entries).

Sub-pathway: L-ectoine from L-aspartate 4-semialdehyde
Step 1 of 3: diaminobutyrate--2-oxoglutarate transaminase (EC 2.6.1.76). Genes: CAL22_05650 (A0A261VIK6)
  L-2,4-diaminobutanoate + 2-oxoglutarate = L-aspartate 4-semialdehyde + L-glutamate [RHEA:11160]
Step 2 of 3: diaminobutyrate acetyltransferase (EC 2.3.1.178). Genes: ectA (CAL22_05645, A0A261VIU7)
  L-2,4-diaminobutanoate + acetyl-CoA = (2S)-4-acetamido-2-aminobutanoate + CoA + H(+) [RHEA:16901]
Step 3 of 3: ectoine synthase (EC 4.2.1.108). Genes: ectC (CAL22_05655, A0A261VJH3)
  (2S)-4-acetamido-2-aminobutanoate = L-ectoine + H2O [RHEA:17281]

Pathway: ectoine biosynthesis (amine and polyamine biosynthesis) in Bordetella genomosp. 12.
